Pathway: Thiamine metabolism - Cytobacillus oceanisediminis
KEGG pathway bon00730
Organism: Cytobacillus oceanisediminis (Prokaryotes > Bacteria > Bacilli > Cytobacillus)
Projected from a reference pathway through KEGG orthologs, so not all of it need apply to this organism.
Class: Metabolism > Metabolism of cofactors and vitamins

[Thiamine salvage pathway, HMP/HET => TMP (module M00899, complete in this genome)]
1) 5-(2-Hydroxyethyl)-4-methylthiazole => 4-Methyl-5-(2-phosphooxyethyl)thiazole. ATP + 5-(2-Hydroxyethyl)-4-methylthiazole <=> ADP + 4-Methyl-5-(2-phosphooxyethyl)thiazole (R04448, EC 2.7.1.50). Catalysed by hydroxyethylthiazole kinase: A361_13360.
2) New starting compound: 4-Amino-5-hydroxymethyl-2-methylpyrimidine => 4-Amino-2-methyl-5-(phosphooxymethyl)pyrimidine. ATP + 4-Amino-5-hydroxymethyl-2-methylpyrimidine <=> ADP + 4-Amino-2-methyl-5-(phosphooxymethyl)pyrimidine (R03471, EC 2.7.1.49). Catalysed by hydroxymethylpyrimidine/phosphomethylpyrimidine kinase: A361_13355.
3) 4-Amino-2-methyl-5-(phosphooxymethyl)pyrimidine => 4-Amino-5-hydroxymethyl-2-methylpyrimidine diphosphate. ATP + 4-Amino-2-methyl-5-(phosphooxymethyl)pyrimidine <=> ADP + 4-Amino-5-hydroxymethyl-2-methylpyrimidine diphosphate (R04509, EC 2.7.4.7). Catalysed by hydroxymethylpyrimidine/phosphomethylpyrimidine kinase: A361_13355.
4) 4-Amino-5-hydroxymethyl-2-methylpyrimidine diphosphate + 4-Methyl-5-(2-phosphooxyethyl)thiazole => Thiamin monophosphate. 4-Amino-5-hydroxymethyl-2-methylpyrimidine diphosphate + 4-Methyl-5-(2-phosphooxyethyl)thiazole <=> Diphosphate + Thiamin monophosphate (R03223, EC 2.5.1.3). Catalysed by thiamine-phosphate pyrophosphorylase: thiE (A361_13350).

[Thiamine biosynthesis, prokaryotes, AIR (+ DXP/glycine) => TMP/TPP (module M00895, partly present)]
1) Sulfur-carrier protein => Adenylyl-[sulfur-carrier protein]. Sulfur-carrier protein + ATP <=> Adenylyl-[sulfur-carrier protein] + Diphosphate (R07459, EC 2.7.7.73). Catalysed by sulfur carrier protein ThiS adenylyltransferase: A361_02680, A361_26315.
2) Adenylyl-[sulfur-carrier protein] => Thiocarboxy-[sulfur-carrier protein]. [Enzyme]-S-sulfanylcysteine + Adenylyl-[sulfur-carrier protein] + Reduced acceptor <=> AMP + Thiocarboxy-[sulfur-carrier protein] + [Enzyme]-cysteine + Acceptor (R07461, EC 2.8.1.4). Catalysed by tRNA uracil 4-sulfurtransferase: A361_22385.
3) New starting compound: Glycine => Iminoglycine. Glycine + Oxygen <=> Iminoglycine + Hydrogen peroxide (R07463, EC 1.4.3.19). Catalysed by glycine oxidase: A361_02665.
4) 1-Deoxy-D-xylulose 5-phosphate + Iminoglycine + Thiocarboxy-[sulfur-carrier protein] => 2-[(2R,5Z)-2-Carboxy-4-methylthiazol-5(2H)-ylidene]ethyl phosphate. 1-Deoxy-D-xylulose 5-phosphate + Iminoglycine + Thiocarboxy-[sulfur-carrier protein] <=> 2-[(2R,5Z)-2-Carboxy-4-methylthiazol-5(2H)-ylidene]ethyl phosphate + Sulfur-carrier protein + 2 H2O (R10247, EC 2.8.1.10). Catalysed by thiazole synthase: A361_02675.
5) 2-[(2R,5Z)-2-Carboxy-4-methylthiazol-5(2H)-ylidene]ethyl phosphate <=> 2-(2-Carboxy-4-methylthiazol-5-yl)ethyl phosphate (R09977, EC 5.3.99.10). Catalysed by thiazole tautomerase (transcriptional regulator TenI): A361_02660.
6) New starting compound: Aminoimidazole ribotide => 4-Amino-2-methyl-5-(phosphooxymethyl)pyrimidine. Aminoimidazole ribotide + S-Adenosyl-L-methionine <=> 4-Amino-2-methyl-5-(phosphooxymethyl)pyrimidine + 5'-Deoxyadenosine + L-Methionine + Formate + CO (R03472, EC 4.1.99.17). Catalysed by phosphomethylpyrimidine synthase: A361_02655.
7) 4-Amino-2-methyl-5-(phosphooxymethyl)pyrimidine => 4-Amino-5-hydroxymethyl-2-methylpyrimidine diphosphate. Reaction R04509 (A361_13355), as in step 3 of module M00899.
8) 4-Amino-5-hydroxymethyl-2-methylpyrimidine diphosphate + 2-(2-Carboxy-4-methylthiazol-5-yl)ethyl phosphate => Thiamin monophosphate. 4-Amino-5-hydroxymethyl-2-methylpyrimidine diphosphate + 2-(2-Carboxy-4-methylthiazol-5-yl)ethyl phosphate <=> Thiamin monophosphate + Diphosphate + CO2 (R10712, EC 2.5.1.3). Catalysed by thiamine-phosphate pyrophosphorylase: thiE.
9) Thiamin monophosphate => Thiamin diphosphate. Reaction R00617. No gene is listed for this step.

[Further reactions]
Thiamin monophosphate => Thiamine. Thiamin monophosphate + H2O <=> Thiamine + Orthophosphate (R02135, EC 3.1.3.1, 3.1.3.100). Catalysed by alkaline phosphatase: A361_20250, A361_24145; ribosome biogenesis GTPase / thiamine phosphate phosphatase: A361_09445, A361_18755.
Thiamine => Thiamin diphosphate. ATP + Thiamine <=> AMP + Thiamin diphosphate (R00619, EC 2.7.6.2). Catalysed by thiamine pyrophosphokinase: A361_09455.
Thiamin diphosphate => Thiamin monophosphate. Thiamin diphosphate + H2O <=> Thiamin monophosphate + Orthophosphate (R00615, EC 3.6.1.-). Catalysed by ribosome biogenesis GTPase / thiamine phosphate phosphatase: A361_09445, A361_18755.
Thiamin diphosphate => Thiamin triphosphate. Thiamin diphosphate + ADP <=> Thiamin triphosphate + AMP (R11319, EC 2.7.4.3). Catalysed by adenylate kinase: A361_00840.
Thiamine => 4-Amino-5-hydroxymethyl-2-methylpyrimidine + 5-(2-Hydroxyethyl)-4-methylthiazole. Thiamine + H2O <=> 4-Amino-5-hydroxymethyl-2-methylpyrimidine + 5-(2-Hydroxyethyl)-4-methylthiazole + H+ (R02133, EC 3.5.99.2). Catalysed by thiaminase (transcriptional activator TenA): A361_02270.
4-Amino-5-aminomethyl-2-methylpyrimidine => 4-Amino-5-hydroxymethyl-2-methylpyrimidine. 4-Amino-5-aminomethyl-2-methylpyrimidine + H2O <=> 4-Amino-5-hydroxymethyl-2-methylpyrimidine + Ammonia (R09993, EC 3.5.99.2). Catalysed by thiaminase (transcriptional activator TenA): A361_02270.
D-Glyceraldehyde 3-phosphate + Pyruvate => 1-Deoxy-D-xylulose 5-phosphate. Pyruvate + D-Glyceraldehyde 3-phosphate <=> 1-Deoxy-D-xylulose 5-phosphate + CO2 (R05636, EC 2.2.1.7). Catalysed by 1-deoxy-D-xylulose-5-phosphate synthase: A361_20165.
[Enzyme]-cysteine + L-Cysteine => [Enzyme]-S-sulfanylcysteine. [Enzyme]-cysteine + L-Cysteine <=> [Enzyme]-S-sulfanylcysteine + L-Alanine (R07460, EC 2.8.1.7). Catalysed by cysteine desulfurase: A361_14800, A361_21440, A361_21625, A361_22390.

[Modules complete in this genome]
Thiamine salvage pathway, HMP/HET => TMP (M00899)
